Gravitropism under normal or artificial gravity environments

Organism: Humulus lupulus
Source: Plant Reactome R-HLH-9826798; GO: gravitropism (GO:0009630)

Inferred computationally, by protein orthology, from the curated rice pathway; names of forms and residue numbers follow that pathway's proteins.

Parent pathway: Responses to stimuli: abiotic stimuli and stresses
Sub-pathways:
- Regulation of seed germination and coleoptile growth under submergence and normal gravity environment
- Root gravitropism
- Shoot gravitropism: development, growth, and architecture of shoot in response to gravity

Genes (sub-pathways included) (38): HUMLU_hap_000000F_024.g2.t2, HUMLU_hap_000049F_005.g7.t2, HUMLU_hap_000049F_005.g8.t1, HUMLU_hap_000063F_014.g16.t1, HUMLU_hap_000127F_009.g5.t1, HUMLU_hap_000246F_013.g5.t2, HUMLU_hap_000440F_013.g1.t1, HUMLU_hap_000440F_016.g1.t1, HUMLU_hap_000482F_007.g2.t1, HUMLU_hap_000482F_015.g10.t1, HUMLU_hap_000659F_001.g1.t1, HUMLU_hap_000854F_012.g6.t6, HUMLU_hap_000971F_004.g13.t1, HUMLU_hap_001211F_006.g15.t5, HUMLU_hap_001375F_003.g2.t1, HUMLU_hap_001492F_008.g2.t1, HUMLU_hap_001806F_003.g12.t2, HUMLU_hap_001992F_003.g1.t1, HUMLU_hap_002002F.g12.t1, HUMLU_hap_002404F.g6.t1, HUMLU_hap_003034F_007.g3.t1, HUMLU_hap_003111F.g2.t2, HUMLU_hap_003363F_003.g1.t4, HUMLU_hap_003669F_004.g2.t1, HUMLU_hap_003982F.g8.t2, HUMLU_hap_004267F.g3.t2, HUMLU_hap_004267F.g4.t1, HUMLU_hap_004361F.g1.t2, HUMLU_hap_004469F.g1.t1, HUMLU_hap_004749F.g15.t1, HUMLU_hap_005961F.g15.t1, HUMLU_hap_005961F.g19.t3, HUMLU_hap_006166F.g9.t1, HUMLU_hap_007071F.g2.t2, HUMLU_hap_007148F_003.g1.t4, HUMLU_hap_007395F.g4.t1, HUMLU_hap_008521F.g9.t3, HUMLU_hap_010634F_001.g1.t2
Oryza sativa Japonica Group genes: RBOHE, RBOHF